16S rRNA modification in Azoarcus KH32C

Genome GCF_000349945.1 (Betaproteobacteria); 11 of 16 orthologous groups present.

- RsmA, 16S rRNA A1518 and A1519 N6-dimethyltransferase RsmA/KsgA/DIM1 (COG0030; EC 2.1.1.182): AZKH_RS04590 (WP_015434574.1, 260 aa)
- RsmB, 16S rRNA C967 or C1407 C5-methylase, RsmB/RsmF family (COG0144; EC 2.1.1.176): AZKH_RS17300 (WP_015437084.1, 427 aa), AZKH_RS22815 (WP_015438176.1, 426 aa)
- RsmD, 16S rRNA G966 N2-methylase RsmD (COG0742; EC 2.1.1.171): AZKH_RS03450 (WP_015434350.1, 179 aa)
- RsmE, 16S rRNA U1498 N3-methylase RsmE (COG1385; EC 2.1.1.193): AZKH_RS04850 (WP_041656887.1, 240 aa)
- RsmG, 16S rRNA G527 N7-methylase RsmG (COG0357; EC 2.1.1.170): AZKH_RS00540 (WP_015433763.1, 211 aa)
- RmsH, 16S rRNA C1402 N4-methylase RsmH (COG0275; EC 2.1.1.199): AZKH_RS18505 (WP_015437320.1, 312 aa)
- RsmI, 16S rRNA C1402 (ribose-2'-O) methylase RsmI (COG0313; EC 2.1.1.198): AZKH_RS14130 (WP_015436463.1, 239 aa), AZKH_RS18525 (WP_041656367.1, 273 aa)
- RimM, 16S rRNA maturation factor RimM (COG0806): AZKH_RS17245 (WP_015437075.1, 168 aa)
- RsuA, 16S rRNA U516 or 23S rRNA U2605 pseudouridylate synthase RsuA (COG1187; EC 5.4.99.19): AZKH_RS00165 (WP_015433695.1, 237 aa), AZKH_RS11085 (WP_015435863.1, 335 aa), AZKH_RS17405 (WP_015437105.1, 211 aa), AZKH_RS27605 (WP_015434293.1, 375 aa)
- YbeY, 16S rRNA maturation RNase YbeY (COG0319): AZKH_RS03595 (WP_015434376.1, 158 aa)
- RlmE, 16S rRNA U1369 methylase RlmE/FtsJ (COG0293): AZKH_RS15225 (WP_041656243.1, 207 aa)
Not found in this genome: RsmC (COG2813), IMP4 (COG2136), Nop10 (COG2260), Tsr3 (COG2042), GAR1 (COG3277)
